Peptidoglycan biosynthesis in Salicibibacter kimchii

Class: Cell wall biogenesis. Proteins placed by automatic annotation (unreviewed entries).

Member: D-alanine--D-alanine ligase (EC 6.3.2.4). Genes: ddl (DT065_14530, A0A345C1L5)
  2 D-alanine + ATP = D-alanyl-D-alanine + ADP + phosphate + H(+) [RHEA:11224]
Member: UDP-N-acetylmuramate dehydrogenase (EC 1.3.1.98). Genes: murB (DT065_04275, A0A345BWI3), murB (DT065_15505, A0A345C236)
  UDP-N-acetyl-alpha-D-muramate + NADP(+) = UDP-N-acetyl-3-O-(1-carboxyvinyl)-alpha-D-glucosamine + NADPH + H(+) [RHEA:12248]
Member: glutamate racemase (EC 5.1.1.3). Genes: murI (DT065_07150, A0A345BXZ5)
  L-glutamate = D-glutamate [RHEA:12813]
Member: UDP-N-acetylmuramoyl-L-alanine--D-glutamate ligase (EC 6.3.2.9). Genes: murD (DT065_05180, A0A345BWZ2)
  UDP-N-acetyl-alpha-D-muramoyl-L-alanine + D-glutamate + ATP = UDP-N-acetyl-alpha-D-muramoyl-L-alanyl-D-glutamate + ADP + phosphate + H(+) [RHEA:16429]
Member: UDP-N-acetylglucosamine 1-carboxyvinyltransferase (EC 2.5.1.7). Genes: murA (DT065_10325, A0A345BZJ4), murA (DT065_10465, A0A345BZL9)
  phosphoenolpyruvate + UDP-N-acetyl-alpha-D-glucosamine = UDP-N-acetyl-3-O-(1-carboxyvinyl)-alpha-D-glucosamine + phosphate [RHEA:18681]
Member: UDP-N-acetylmuramate--L-alanine ligase (EC 6.3.2.8). Genes: murC (DT065_08140, A0A345BYG7)
  UDP-N-acetyl-alpha-D-muramate + L-alanine + ATP = UDP-N-acetyl-alpha-D-muramoyl-L-alanine + ADP + phosphate + H(+) [RHEA:23372]
Member: UDP-N-acetylmuramoyl-L-alanyl-D-glutamate--2,6-diaminopimelate ligase (EC 6.3.2.13). Genes: murE (DT065_05190, A0A345BWZ4)
  UDP-N-acetyl-alpha-D-muramoyl-L-alanyl-D-glutamate + meso-2,6-diaminopimelate + ATP = UDP-N-acetyl-alpha-D-muramoyl-L-alanyl-gamma-D-glutamyl-meso-2,6-diaminopimelate + ADP + phosphate + H(+) [RHEA:23676]
Member: phospho-N-acetylmuramoyl-pentapeptide-transferase (EC 2.7.8.13). Genes: mraY (DT065_05185, A0A345BWZ3)
  UDP-N-acetyl-alpha-D-muramoyl-L-alanyl-gamma-D-glutamyl-meso-2,6-diaminopimeloyl-D-alanyl-D-alanine + di-trans,octa-cis-undecaprenyl phosphate = di-trans,octa-cis-undecaprenyl diphospho-N-acetyl-alpha-D-muramoyl-L-alanyl-D-glutamyl-meso-2,6-diaminopimeloyl-D-alanyl-D-alanine + UMP [RHEA:28386]
Member: undecaprenyldiphospho-muramoylpentapeptide beta-N-acetylglucosaminyltransferase (EC 2.4.1.227). Genes: murG (DT065_05170, A0A345BWZ1)
  di-trans,octa-cis-undecaprenyl diphospho-N-acetyl-alpha-D-muramoyl-L-alanyl-D-glutamyl-meso-2,6-diaminopimeloyl-D-alanyl-D-alanine + UDP-N-acetyl-alpha-D-glucosamine = di-trans,octa-cis-undecaprenyl diphospho-[N-acetyl-alpha-D-glucosaminyl-(1->4)]-N-acetyl-alpha-D-muramoyl-L-alanyl-D-glutamyl-meso-2,6-diaminopimeloyl-D-alanyl-D-alanine + UDP + H(+) [RHEA:31227]
Other members. Genes: DT065_00945 (A0A345BUU4), DT065_01485 (A0A345BV35), DT065_05195 (A0A345BWZ5), DT065_11065 (A0A345BZX8), DT065_12475 (A0A345C0L2), DT065_01565 (A0A345C3M9), DT065_05200 (A0A345C3U0)
